Organism: Devosia equisanguinis. Proteins placed by automatic annotation (unreviewed entries).

Member: phosphatidylglycerol--prolipoprotein diacylglyceryl transferase (EC 2.5.1.145). Genes: lgt (DEVEQU_02715, A0A447IDK2)
  L-cysteinyl-[prolipoprotein] + a 1,2-diacyl-sn-glycero-3-phospho-(1'-sn-glycerol) = an S-1,2-diacyl-sn-glyceryl-L-cysteinyl-[prolipoprotein] + sn-glycerol 1-phosphate + H(+) [RHEA:56712]

Pathway: lipoprotein biosynthesis (diacylglyceryl transfer) (protein modification) in Devosia equisanguinis.
